MapMan bin: Amino acid metabolism > aspartate group amino acid biosynthesis > aspartate-derived amino acids > threonine
Species: Zea mays
Database: MapMan bin assignment (MapMan store resource 537)
Identifier: 4.2.2.7
Parent bin: Amino acid metabolism > aspartate group amino acid biosynthesis > aspartate-derived amino acids
Child terms with annotated genes: Amino acid metabolism > aspartate group amino acid biosynthesis > aspartate-derived amino acids > threonine > threonine synthase (5)

Amino acid metabolism > aspartate group amino acid biosynthesis > aspartate-derived amino acids > threonine > threonine synthase (5):
- LOC100283397 (threonine synthase)
- LOC100272752 (uncharacterized LOC100272752)
- Zm00001d017430
- Zm00001d029812
- LOC103630689 (threonine synthase, chloroplastic-like)
